Organism: Teichococcus oryzae. Proteins placed by automatic annotation (unreviewed entries).

Sub-pathway: sn-glycerol 3-phosphate from glycerol
Step 1 of 1: glycerol kinase (EC 2.7.1.30). Genes: glpK (F0Q34_09050, A0A5B2TH01)
  glycerol + ATP = sn-glycerol 3-phosphate + ADP + H(+) [RHEA:21644]

Pathway: glycerol degradation via glycerol kinase pathway (polyol metabolism) in Teichococcus oryzae.
